A KEGG organism pathway
Organism: Streptomyces griseochromogenes (Prokaryotes > Bacteria > Actinomycetota > Streptomyces)
Derived from the reference map by orthology, which does not show that the pathway is active here.

Reactions:
Dolichyl phosphate D-mannose + [Protein]-L-serine <=> Dolichyl phosphate + G13027 (R07620, EC 2.4.1.109). Catalysed by dolichyl-phosphate-mannose-protein mannosyltransferase: AVL59_43580.

This pathway is Other types of O-glycan biosynthesis - Streptomyces griseochromogenes.
KEGG pathway sgs00514
Class: Metabolism > Glycan biosynthesis and metabolism

O-linked glycosylation is the attachment of monosaccharides to the hydroxyl groups of amino acids, mostly serine and threonine, and is found in eukaryotes, archaea and bacteria. O-glycans exhibit diverse types of modifications where the innermost monosaccharide is N-acetylgalactosamine (map00512), mannose in mammals (map00515), and others (this map) including N-acetylglucosamine, fucose, glucose, galactose, mannose in yeast and arabinose in plants.
